Dimethylallyl diphosphate biosynthesis in Roseateles chitinivorans

Class: Isoprenoid biosynthesis. Proteins placed by automatic annotation (unreviewed entries).

Sub-pathway: dimethylallyl diphosphate from (2E)-4-hydroxy-3-methylbutenyl diphosphate
Step 1 of 1: 4-hydroxy-3-methylbut-2-enyl diphosphate reductase (EC 1.17.7.4). Genes: ispH (CS062_12100, A0A2G9C9A4)
  isopentenyl diphosphate + 2 oxidized [2Fe-2S]-[ferredoxin] + H2O = (2E)-4-hydroxy-3-methylbut-2-enyl diphosphate + 2 reduced [2Fe-2S]-[ferredoxin] + 2 H(+) [RHEA:24488]
  dimethylallyl diphosphate + 2 oxidized [2Fe-2S]-[ferredoxin] + H2O = (2E)-4-hydroxy-3-methylbut-2-enyl diphosphate + 2 reduced [2Fe-2S]-[ferredoxin] + 2 H(+) [RHEA:24825]
